Glycogen biosynthesis in Mycolicibacterium anyangense

Class: Glycan biosynthesis. Proteins placed by automatic annotation (unreviewed entries).

Member: glucose-1-phosphate adenylyltransferase (EC 2.7.7.27). Genes: glgC (MANY_25300, A0A6N4W9Z1)
  alpha-D-glucose 1-phosphate + ATP + H(+) = ADP-alpha-D-glucose + diphosphate [RHEA:12120]
Member: maltokinase (EC 2.7.1.175). Genes: mak (MANY_37170, A0A6N4W8N8)
  D-maltose + ATP = alpha-maltose 1-phosphate + ADP + H(+) [RHEA:31915]
Other members. Genes: glgB (MANY_22550, A0A6N4W8Q3)
